Pathway: D-Amino acid metabolism - Robiginitalea biformata
KEGG pathway rbi00470
Organism: Robiginitalea biformata (Prokaryotes > Bacteria > Bacteroidota > Robiginitalea)
Derived from the reference map by orthology, which does not show that the pathway is active here.
Class: Metabolism > Metabolism of other amino acids

## Hydroxyproline degradation, trans-4-hydroxy-L-proline => 2-oxoglutarate (module M00948, partly present)
(1) Hydroxyproline <=> cis-4-Hydroxy-D-proline (R03296, EC 5.1.1.8). Catalysed by 4-hydroxyproline epimerase: RB2501_00826.
(2) cis-4-Hydroxy-D-proline => 1-Pyrroline-4-hydroxy-2-carboxylate. Reaction R11428. No gene is listed for this step.
(3) 1-Pyrroline-4-hydroxy-2-carboxylate => 2,5-Dioxopentanoate. 1-Pyrroline-4-hydroxy-2-carboxylate + H2O <=> 2,5-Dioxopentanoate + Ammonia (R02280, EC 3.5.4.22). Catalysed by 1-pyrroline-4-hydroxy-2-carboxylate deaminase: RB2501_00836.
(4) 2,5-Dioxopentanoate => 2-Oxoglutarate. 2,5-Dioxopentanoate + NADP+ + H2O <=> 2-Oxoglutarate + NADPH + H+ (R00264, EC 1.2.1.26). Catalysed by 2,5-dioxopentanoate dehydrogenase: RB2501_00831.

## Further reactions
* D-Ornithine <=> 5-Amino-2-oxopentanoic acid. D-Ornithine + 2-Oxo acid <=> 5-Amino-2-oxopentanoic acid + D-Amino acid (R02459, EC 2.6.1.21). Catalysed by D-alanine transaminase: RB2501_10712.
* D-Arginine <=> 5-Guanidino-2-oxopentanoate. D-Arginine + 2-Oxo acid <=> 5-Guanidino-2-oxopentanoate + D-Amino acid (R02924, EC 2.6.1.21). Catalysed by D-alanine transaminase: RB2501_10712.
* L-Alanine <=> D-Alanine (R00401, EC 5.1.1.1). Catalysed by alanine racemase: RB2501_07400.
* D-Alanine <=> Pyruvate. D-Alanine + 2-Oxoglutarate <=> Pyruvate + D-Glutamate (R01148, EC 2.6.1.21). Catalysed by D-alanine transaminase: RB2501_10712.
* D-Alanine => D-Alanyl-D-alanine. ATP + 2 D-Alanine <=> ADP + Orthophosphate + D-Alanyl-D-alanine (R01150, EC 6.3.2.4). Catalysed by D-alanine-D-alanine ligase: RB2501_02270.
* D-Alanine <=> Pyruvate. D-Amino acid + Pyruvate <=> 2-Oxo acid + D-Alanine (R01344, EC 2.6.1.21). Catalysed by D-alanine transaminase: RB2501_10712.
* L-Aspartate <=> D-Aspartate (R00491, EC 5.1.1.13). Catalysed by aspartate racemase: RB2501_09150.
* D-Glutamine => D-Glutamate. D-Glutamine + H2O <=> D-Glutamate + Ammonia (R01579, EC 3.5.1.2). Catalysed by glutaminase: RB2501_12102.
* D-Glutamate => UDP-N-acetylmuramoyl-L-alanyl-D-glutamate. ATP + UDP-N-acetylmuramoyl-L-alanine + D-Glutamate <=> ADP + Orthophosphate + UDP-N-acetylmuramoyl-L-alanyl-D-glutamate (R02783, EC 6.3.2.9). Catalysed by UDP-N-acetylmuramoylalanine--D-glutamate ligase: RB2501_02870.
* N-Acetyl-D-glutamate <=> N-Acetyl-L-glutamate (R13097, EC 5.1.1.25). Catalysed by L-Ala-D/L-Glu epimerase / N-acetyl-D-glutamate racemase: RB2501_00766.
* L-Glutamate <=> D-Glutamate (R00260, EC 5.1.1.3). Catalysed by glutamate racemase: RB2501_03250.
* D-Phenylalanine => Phenylpyruvate. D-Phenylalanine + H2O + Quinone <=> Phenylpyruvate + Ammonia + Hydroquinone (R01374, EC 1.4.5.1). Catalysed by D-amino-acid dehydrogenase: RB2501_11857.
* D-Phenylalanine <=> Phenylpyruvate. D-Phenylalanine + 2-Oxoglutarate <=> Phenylpyruvate + D-Glutamate (R01582, EC 2.6.1.21). Catalysed by D-alanine transaminase: RB2501_10712.
* LL-2,6-Diaminoheptanedioate <=> meso-2,6-Diaminoheptanedioate (R02735, EC 5.1.1.7). Catalysed by diaminopimelate epimerase: RB2501_16129.
* meso-2,6-Diaminoheptanedioate => L-Lysine. meso-2,6-Diaminoheptanedioate <=> L-Lysine + CO2 (R00451, EC 4.1.1.20). Catalysed by diaminopimelate decarboxylase: RB2501_11367.
* D-Lysine => 6-Amino-2-oxohexanoate. D-Lysine + 2-Oxo acid <=> 6-Amino-2-oxohexanoate + D-Amino acid (R02851, EC 2.6.1.21). Catalysed by D-alanine transaminase: RB2501_10712.

## Compounds on the reference map, across all species
Pyruvate; L-Glutamate; 2-Oxoglutarate; Oxaloacetate; Glycine; L-Alanine; L-Lysine; L-Aspartate; L-Arginine; L-Glutamine; L-Serine; L-Methionine; L-Ornithine; L-Phenylalanine; Acetaldehyde; L-Cysteine; D-Alanine; Putrescine; L-Histidine; L-Proline; Phenylpyruvate; L-Threonine; D-Glutamate; D-Aspartate; 5-Aminopentanoate; 2,5-Dioxopentanoate; D-Ornithine; N-Acetyl-L-glutamate; LL-2,6-Diaminoheptanedioate; meso-2,6-Diaminoheptanedioate; UDP-N-acetylmuramoyl-L-alanyl-D-glutamate; D-Lysine; D-Serine; D-Proline; D-Arginine; D-Cysteine; D-Glutamine; D-Threonine; D-Methionine; D-Alanyl-D-alanine; 5-Amino-2-oxopentanoic acid; Hydroxyproline; 4-Methylthio-2-oxobutanoic acid; Bacitracin; Cadaverine; D-Lombricine; 5-Oxo-D-proline; D-Phenylalanine; N-Phospho-D-lombricine; 6-Amino-2-oxohexanoate; 2-Amino-4-oxopentanoic acid; cis-4-Hydroxy-D-proline; 1-Pyrroline-2-carboxylate; 5-Guanidino-2-oxopentanoate; 5-D-Glutamyl-D-glutamyl-peptide; (2R,4S)-2,4-Diaminopentanoate; O-D-Alanyl-poly(ribitol phosphate); 1-Pyrroline-4-hydroxy-2-carboxylate; D-Alanyl-alanyl-poly(glycerolphosphate); (2R,5S)-2,5-Diaminohexanoate; N-Acetyl-D-phenylalanine; 2-Amino-5-oxohexanoate; Linatine; 2-Oxo-4-hydroxy-5-aminovalerate; Pyrrole-2-carboxylate; D-Histidine; Staphylopine; (2S)-2-Amino-4-{[(1R)-1-carboxy-2-(1H-imidazol-4-yl)ethyl]amino}butanoate; N-Acetyl-D-glutamate

## Related pathways
* Glycolysis / Gluconeogenesis; Citrate cycle (TCA cycle); Alanine, aspartate and glutamate metabolism; Glycine, serine and threonine metabolism; Cysteine and methionine metabolism; Lysine biosynthesis; Lysine degradation; Arginine and proline metabolism; Histidine metabolism; Phenylalanine metabolism; Peptidoglycan biosynthesis; Pyruvate metabolism
